Gut microbiome atlas model msp_1085: Cysteine and methionine metabolism
Organism: unclassified Oscillibacter (metagenomic species pangenome msp_1085)
26 reactions.
The model file names no subsystems; reactions are grouped by the subsystem or pathway that their identifiers have in BiGG, VMH, KEGG or MetaCyc, so a group may be only a fragment of its pathway.

- H2O + S-Adenosyl-homocysteine <=> Adenine + S-Ribosylhomocysteine in the cytosol. S-Adenosyl-L-homocysteine homocysteinylribohydrolase (EC 3.2.2.9), no gene assigned.
- H2O + 5-Methylthioadenosine <=> Adenine + 5-Methylthio-D-ribose in the cytosol. Methylthioadenosine methylthioribohydrolase (EC 3.2.2.16, 3.2.2.9), no gene assigned.
- Phosphate + H+ + 5-Methylthioadenosine <=> Adenine + methylthioribose-1-phosphate in the cytosol. 5'-Methylthioadenosine:orthophosphate (EC 2.4.2.28), no gene assigned.
- methylthioribose-1-phosphate <=> methylthioribulose-1-phosphate in the cytosol. 5-Methylthio-5-deoxy-D-ribose-1-phosphate ketol-isomerase (EC 5.3.1.23), no gene assigned.
- methylthioribulose-1-phosphate => H2O + 2,3-diketo5-methylthio-1-phosphopentane in the cytosol. S-Methyl-5-thio-D-ribulose-1-phosphate hydro-lyase (EC 4.2.1.109), no gene assigned.
- Acetyl-CoA + L-Serine => CoA + O-Acetyl-L-serine in the cytosol. serine O-acetyltransferase (EC 2.3.1.30), no gene assigned.
- H2S + O-Acetyl-L-serine => Acetate + H+ + L-Cysteine in the cytosol. O3-Acetyl-L-serine acetate-lyase (adding hydrogen sulfide) (EC 2.5.1.47, 2.5.1.65, 4.2.99.8), no gene assigned.
- L-Cysteine + O-Acetyl-L-homoserine <=> Acetate + Cystathionine in the cytosol. O-Acetyl-L-homoserine succinate-lyase (adding cysteine) (EC 2.5.1.49, 4.2.99.9), no gene assigned.
- H2O + L-Cysteine => NH3 + Pyruvate + H2S in the cytosol. L-Cysteine L-homocysteine-lyase (deaminating) (EC 4.1.99.1, 4.4.1.1, 4.4.1.8), no gene assigned.
- H2O + L-Cystine <=> NH3 + Pyruvate + Thiocysteine in the cytosol. L-Cystine Lysteine-lyase (deaminating) (EC 4.4.1.1, 4.4.1.8), no gene assigned.
- H2S + O-Succinyl-L-homoserine => Succinate + H+ + Homocysteine in the cytosol. O-Succinyl-L-homoserine succinate-lyase (adding cysteine) (EC 2.5.1.48, 4.2.99.9, 2.5.1.-), no gene assigned.
- 5-Methyltetrahydrofolate + Homocysteine => L-Methionine + Tetrahydrofolate in the cytosol. 5-Methyltetrahydrofolate:L-homocysteine S-methyltransferase (EC 2.1.1.13, 2.1.1.14), no gene assigned.
- H2O + ATP + L-Methionine <=> Phosphate + PPi + S-Adenosyl-L-methionine in the cytosol. ATP:L-methione S-adenosyltransferase (EC 2.5.1.6), no gene assigned.
- S-Adenosyl-L-methionine + H+ => CO2 + S-Adenosylmethioninamine in the cytosol. S-Adenosyl-L-methionine carboxy-lyase (EC 4.1.1.50), no gene assigned.
- Putrescine + S-Adenosylmethioninamine => H+ + 5-Methylthioadenosine + Spermidine in the cytosol. S-Adenosylmethioninamine:putrescine 3-aminopropyltransferase (EC 2.5.1.16), no gene assigned.
- L-Glutamate + 4-methylthio 2-oxobutyrate <=> 2-Oxoglutarate + L-Methionine in the cytosol. 2-keto-4-methylthiobutyrate transamination (EC 2.6.1.5, 2.6.1.57), no gene assigned.
- 2-Oxoglutarate + L-Cysteine <=> L-Glutamate + Mercaptopyruvate in the cytosol. L-Cysteine:2-oxoglutarate aminotransferase (EC 2.6.1.3, 2.6.1.1), no gene assigned.
- 2-Oxoglutarate + L-Cysteate <=> L-Glutamate + 3-Sulfopyruvate in the cytosol. L-Cysteate:2-oxoglutarate aminotransferase (EC 2.6.1.1), no gene assigned.
- L-Glutamate + 3-Sulfinopyruvate => 2-Oxoglutarate + 3-Sulfinoalanine in the cytosol. 3-Sulfino-L-alanine:2-oxoglutarate aminotransferase (EC 2.6.1.1), no gene assigned.
- O2 + L-Cysteine => H+ + 3-Sulfinoalanine in the cytosol. L-Cysteine:oxygen oxidoreductase (EC 1.13.11.20), no gene assigned.
- L-Serine <=> H2O + Dehydroalanine in the cytosol. L-Serine hydro-lyase (deaminating) (EC 4.3.1.17), no gene assigned.
- Acetyl-CoA + L-Homoserine => CoA + O-Acetyl-L-homoserine in the cytosol. Acetyl-CoA:L-homoserine O-acetyltransferase (EC 2.3.1.31), no gene assigned.
- Succinyl-CoA + L-Homoserine => CoA + O-Succinyl-L-homoserine in the cytosol. Succinyl-CoA:L-homoserine O-succinyltransferase (EC 2.3.1.46), no gene assigned.
- H2O + O-Succinyl-L-homoserine => NH3 + Succinate + H+ + 2-Oxobutyrate in the cytosol. O-Succinyl-L-homoserine succinate-lyase (adding cysteine) (EC 2.5.1.48, 4.2.99.9), no gene assigned.
- H2O + D-Cysteine => NH3 + Pyruvate + H2S in the cytosol. D-Cysteine sulfide-lyase (deaminating) (EC 4.4.1.15), no gene assigned.
- H2O + L-Cysteate => NH3 + Pyruvate + Sulfite in the cytosol. L-cysteate bisulfite-lyase (deaminating) (EC 4.4.1.25), no gene assigned.